# Protein biosynthesis > translation initiation > Pre-Initiation Complex (PIC) module > eIF3 mRNA-to-PIC binding complex > component eIF3h

Organism: Musa acuminata
Source: MapMan bin assignment (PLAZA 5.0)

Genes assigned to this bin (2):
- Ma06_g29340
- Ma09_g06940

Identifier: 17.4.1.3.8
Parent bin: Protein biosynthesis > translation initiation > Pre-Initiation Complex (PIC) module > eIF3 mRNA-to-PIC binding complex
